Starch and sucrose metabolism in Clostridiales Family XIII bacterium CIM:MAG 1057 (metagenomic species pangenome msp_0665)
Subsystem of Gut microbiome atlas model msp_0665, a genome-scale metabolic model of Clostridiales Family XIII bacterium CIM:MAG 1057 (metagenomic species pangenome msp_0665). It holds 6 reactions.
The model file names no subsystems; reactions are grouped by the subsystem or pathway that their identifiers have in BiGG, VMH, KEGG or MetaCyc, so a group may be only a fragment of its pathway.

reaction | equation | compartment | EC | gene rule | PMID
rxn00020: beta-D-Glucoside glucohydrolase | H2O + CELB → 2 beta-D-Glucose | cytosol | 3.2.1.21 | - | -
rxn00222: 1,4-beta-D-Glucan glucohydrolase | H2O + CELB → 2 D-Glucose | cytosol | 3.2.1.74, 3.2.1.21 | - | -
rxn06096: 1,4-alpha-D-Glucan:orthophosphate alpha-D-glucosyltransferase | Phosphate + H+ + Starch ⇌ Glucose-1-phosphate + Amylose | cytosol | 2.4.1.1 | - | -
rxn06403: D-Glucoside glucohydrolase | H2O + D-Glucoside → D-Glucose + ROH | cytosol | 3.2.1.21 | - | -
rxn06097: 1,4-alpha-D-Glucan maltohydrolase | Starch → 4 D-Glucose + Maltose | cytosol | 3.2.1.2 | - | -
rxn00022: alpha-D-Glucoside glucohydrolase | H2O + Maltose → 2 D-Glucose | cytosol | 3.2.1.20 | - | -